CLEC1A
Organism: Pan troglodytes

Ligands in cell-cell communication lists:
1. TRIM21: listed by ConnectomeDB2025; inferred from the human pair; PMID 36399563